spermine and spermidine degradation III

Organism: Quercus suber
Source: CorkoakCyc enzyme list, placed on PMN pathways by enzyme name (computationally predicted pathway/genome database)

Identifier: PWY-6441
Synonyms: polyamine degradation III
Pathway class: Spermine and Spermidine Degradation
Evidence in the reference record: computational

Summary (from the reference record of this pathway):
General Background Polyamines are widespread in both prokaryotes and eukaryotes, with spermine, spermidine, and putrescine being the most abundant ones. Polyamines play important roles in cell growth and differentiation, in responses to abiotic stress such as potassium deficiency, osmotic shock, drought and salt stress, and in plant-pathogen interactions. In plants, polyamines can be degraded via two routes, the so-called terminal catabolic pathway and the back-conversion pathway. In both cases, H2O2 was produced as a by-product. In the terminal catabolic pathway, plant apoplastic polyamine oxidases (PAOs) oxidize spermine and spermidine to 1,3-diaminopropane, H2O2 and the corresponding aminoaldehydes. These compounds cannot be converted directly to other polyamines. Therefore, this route is referred to as the terminal catabolic pathway [PMID 16406305]. In the back-conversion pathway, polyamines are interconverted. The peroxisome-localized PAOs oxidize spermine to spermidine, and consequently oxidize spermidine to putrescine [PMID 18583528]. Putrescine can be further degraded by putrescine oxidase (see putrescine degradation IV). About This Pathway In the back-conversion pathway, unlike in mammals where acetyl-derivatives of spermine and spemidine are the best substrates of PAOs, the plant PAOs characterized so far act much better on spermine and/or spermidine than their acetyl-derivatives [PMID 18583528, 18703589, 16778015].

Steps:
1. spermine + dioxygen + H2O => spermidine + 3-aminopropanal + hydrogen peroxide (EC 1.5.3.17, 1.5.3.16; RXN-9015)
   enzyme: spermine oxidase, encoded by LOC112022596, LOC112023717, LOC112025636, LOC112025988, LOC112028652, LOC112030214, LOC112032113, LOC112033571, LOC112034173, LOC112013358, LOC112013566, LOC112039554, LOC112039555
2. spermidine + dioxygen + H2O => putrescine + 3-aminopropanal + hydrogen peroxide (EC 1.5.3.17; RXN-12089)
   enzyme: spermidine oxidase, encoded by LOC112022596, LOC112023717, LOC112025636, LOC112025988, LOC112028652, LOC112030214, LOC112032113, LOC112033571, LOC112034173, LOC112013358, LOC112013566, LOC112039554, LOC112039555

Genes (13): LOC112022596, LOC112023717, LOC112025636, LOC112025988, LOC112028652, LOC112030214, LOC112032113, LOC112033571, LOC112034173, LOC112013358, LOC112013566, LOC112039554, LOC112039555
